L-methionine biosynthesis via de novo pathway in Methylotuvimicrobium alcaliphilum 20Z

Class: Amino-acid biosynthesis. Proteins placed by automatic annotation (unreviewed entries).

Sub-pathway: L-homoserine from L-aspartate
Step 1 of 3: aspartate kinase (EC 2.7.2.4). Genes: ask (MEALZ_2844, G4T0B8)
  L-aspartate + ATP = 4-phospho-L-aspartate + ADP [RHEA:23776]
Step 2 of 3: aspartate-semialdehyde dehydrogenase (EC 1.2.1.11). Genes: asdB (MEALZ_3526, G4SVV3)
  L-aspartate 4-semialdehyde + phosphate + NADP(+) = 4-phospho-L-aspartate + NADPH + H(+) [RHEA:24284]
Step 3 of 3: homoserine dehydrogenase (EC 1.1.1.3). Genes: hom (MEALZ_1561, G4SZB1)
  L-homoserine + NAD(+) = L-aspartate 4-semialdehyde + NADH + H(+) [RHEA:15757]

Sub-pathway: O-succinyl-L-homoserine from L-homoserine
Step 1 of 1: homoserine O-succinyltransferase (EC 2.3.1.46). Genes: metAS (MEALZ_3413, G4SUC7)
  L-homoserine + succinyl-CoA = O-succinyl-L-homoserine + CoA [RHEA:22008]

Sub-pathway: L-homocysteine from O-succinyl-L-homoserine
Step 1 of 1. Genes: metZ (MEALZ_1490, G4SYJ2)
  O-succinyl-L-homoserine + hydrogen sulfide = L-homocysteine + succinate [RHEA:27826]

Sub-pathway: L-methionine from L-homocysteine (MetH route)
Step 1 of 1: methionine synthase (EC 2.1.1.13). Genes: metH (MEALZ_0523, G4SZ71)
  (6S)-5-methyl-5,6,7,8-tetrahydrofolate + L-homocysteine = (6S)-5,6,7,8-tetrahydrofolate + L-methionine [RHEA:11172]
